Organism: Pandoraea terrae. Proteins placed by automatic annotation (unreviewed entries).

Sub-pathway: alpha-ribazole from 5,6-dimethylbenzimidazole
Step 1 of 2: nicotinate-nucleotide--dimethylbenzimidazole phosphoribosyltransferase (EC 2.4.2.21). Genes: cobT_1 (PTE30175_00206, A0A5E4RJV3)
  5,6-dimethylbenzimidazole + nicotinate beta-D-ribonucleotide = alpha-ribazole 5'-phosphate + nicotinate + H(+) [RHEA:11196]

Pathway: alpha-ribazole biosynthesis (nucleoside biosynthesis) in Pandoraea terrae.
